One subsystem of EMBL GEMs Methylosinus trichosporium OB3b, a genome-scale metabolic model of Methylosinus trichosporium OB3b: 3 reactions and 2 genes.
The model file names no subsystems; reactions are grouped by the subsystem or pathway that their identifiers have in BiGG, VMH, KEGG or MetaCyc, so a group may be only a fragment of its pathway.

reaction | equation | compartment | EC | gene rule | PMID
HPA permease | H+ [periplasm] + 3 Hydroxyphenylacetic acid [periplasm] -> H+ [cytosol] + 3 Hydroxyphenylacetic acid [cytosol] | several | - | WP_003609250.1 | -
HPA monooxygenase | H+ + NADH + O2 + 3 Hydroxyphenylacetic acid -> H2O + NAD+ + 3-4-Dihydroxyphenylacetate | cytosol | 1.14.14.9 | - | -
Phenylacetic acid transport via outer membrane porin | Phenylacetic acid [extracellular space] <-> Phenylacetic acid [periplasm] | several | - | WP_024749621.1 | -

Genes: WP_003609250.1, WP_024749621.1

Subsystem: Aromatic Acid Breakdown